2019_23_04_Crypto_model (nhungpham1707/Cutaneo_GEM): Transport (part 2 of 2)
Organism: Cutaneotrichosporon curvatum
477 reactions and 175 genes.
The model file names no subsystems; reactions are grouped by the subsystem or pathway that their identifiers have in BiGG, VMH, KEGG or MetaCyc, so a group may be only a fragment of its pathway.

259. hydroxymethylglutaryl-CoA transport
   3-hydroxy-3-methylglutaryl-CoA [[cytoplasm]] <-> 3-hydroxy-3-methylglutaryl-CoA [[mitochondrion]]

260. hypoxanthine transport
   hypoxanthine [[extracellular]] + H+ [[extracellular]] <-> hypoxanthine [[cytoplasm]] + H+ [[cytoplasm]]

261. indole-3-acetaldehyde transport
   indol-3-ylacetaldehyde [[cytoplasm]] <-> indol-3-ylacetaldehyde [[mitochondrion]]

262. indole-3-acetaldehyde transport
   indol-3-ylacetaldehyde [[cytoplasm]] <-> indol-3-ylacetaldehyde [[extracellular]]

263. indole-3-acetate transport
   indole-3-acetate [[cytoplasm]] <-> indole-3-acetate [[mitochondrion]]

264. inosine transport
   inosine [[extracellular]] + H+ [[extracellular]] -> inosine [[cytoplasm]] + H+ [[cytoplasm]]

265. inositol hexakisphosphate transport
   myo-inositol hexakisphosphate [[cytoplasm]] <-> myo-inositol hexakisphosphate [[nucleus]]

266. inositol phosphomannosylinositol phosphoceramide transport
   inositol phosphomannosylinositol phosphoceramide [[cytoplasm]] <-> inositol phosphomannosylinositol phosphoceramide [Golgi] [[Golgi]]

267. inositol transport
   myo-inositol [[extracellular]] + H+ [[extracellular]] -> myo-inositol [[cytoplasm]] + H+ [[cytoplasm]]
   Genes: g988.t1

268. myo-inositol transport
   myo-inositol [[cytoplasm]] <-> myo-inositol [[mitochondrion]]

269. iron (II) transport
   iron(2+) [[cytoplasm]] -> iron(2+) [[mitochondrion]]

270. isoamyl acetate transport
   isoamyl acetate [[cytoplasm]] -> isoamyl acetate [[extracellular]]

271. isoamyl alcohol transport
   isoamylol [[cytoplasm]] <-> isoamylol [[extracellular]]

272. isoamyl alcohol transport
   isoamylol [[cytoplasm]] <-> isoamylol [[mitochondrion]]

273. isobutyl acetate transport
   isobutyl acetate [[cytoplasm]] -> isobutyl acetate [[extracellular]]

274. isobutyl alcohol transport
   isobutanol [[cytoplasm]] <-> isobutanol [[extracellular]]

275. isobutyl alcohol transport
   isobutanol [[cytoplasm]] <-> isobutanol [[mitochondrion]]

276. isopentenyl diphosphate transport
   isopentenyl diphosphate [[cytoplasm]] <-> isopentenyl diphosphate [[mitochondrion]]

277. L homocysteine transport
   L-homocysteine [[cytoplasm]] + H+ [[cytoplasm]] <-> L-homocysteine [[peroxisome]] + H+ [[peroxisome]]

278. L-alanine transport
   L-alanine [[mitochondrion]] -> L-alanine [[cytoplasm]]

279. L-alanine transport
   L-alanine [[extracellular]] + H+ [[extracellular]] <-> L-alanine [[cytoplasm]] + H+ [[cytoplasm]]
   Genes: g290.t1 or g2169.t1 or g6463.t1 or g1729.t1 or g1729.t1 or g959.t1 or g3852.t1 or g1729.t1 or g6463.t1 or g7308.t1 or g2743.t1 or g1729.t1 or g6463.t1 or g1729.t1 or g6463.t1 or g5022.t1

280. L-arabinitol transport
   L-arabinitol [[extracellular]] <-> L-arabinitol [[cytoplasm]]

281. L-arabinoase transport
   L-arabinose [[extracellular]] <-> L-arabinose [[cytoplasm]]

282. L-arganine transport
   L-arginine [[extracellular]] + H+ [[extracellular]] <-> L-arginine [[cytoplasm]] + H+ [[cytoplasm]]
   Genes: g6463.t1 or g290.t1 or g2169.t1 or g1729.t1 or g1729.t1 or g959.t1 or g3852.t1 or g1729.t1 or g6463.t1 or g7308.t1 or g2743.t1 or g1729.t1 or g6463.t1 or g1729.t1 or g6463.t1 or g5022.t1

283. arginine transport
   L-arginine [[cytoplasm]] + H+ [[cytoplasm]] <-> L-arginine [[mitochondrion]] + H+ [[mitochondrion]]

284. L-arganine transport
   L-arginine [[cytoplasm]] + H+ [[vacuole]] -> L-arginine [[vacuole]] + H+ [[cytoplasm]]
   Genes: g516.t1

285. L-asparagine transport
   L-asparagine [[extracellular]] + H+ [[extracellular]] <-> L-asparagine [[cytoplasm]] + H+ [[cytoplasm]]
   Genes: g290.t1 or g2169.t1 or g6463.t1 or g1729.t1 or g1729.t1 or g959.t1 or g3852.t1 or g1729.t1 or g6463.t1 or g7308.t1 or g2743.t1 or g1729.t1 or g6463.t1 or g1729.t1 or g6463.t1 or g5022.t1

286. asparagine transport
   L-asparagine [[cytoplasm]] + H+ [[cytoplasm]] <-> L-asparagine [[mitochondrion]] + H+ [[mitochondrion]]

287. L-asparagine transport
   L-asparagine [[cytoplasm]] + H+ [[vacuole]] -> L-asparagine [[vacuole]] + H+ [[cytoplasm]]
   Genes: g5449.t1

288. L-asparagine transport
   L-asparagine [[vacuole]] + H+ [[vacuole]] -> L-asparagine [[cytoplasm]] + H+ [[cytoplasm]]
   Genes: g3502.t1

289. L-aspartate transport
   L-aspartate [[vacuole]] + H+ [[vacuole]] -> L-aspartate [[cytoplasm]] + H+ [[cytoplasm]]
   Genes: g1716.t1

290. aspartate oxidase
   FAD [[mitochondrion]] + L-aspartate [[cytoplasm]] -> FADH2 [[mitochondrion]] + iminoaspartic acid [[cytoplasm]] + H+ [[cytoplasm]]

291. aspartate-glutamate transporter
   L-aspartate [[cytoplasm]] + L-glutamate [[peroxisome]] <-> L-aspartate [[peroxisome]] + L-glutamate [[cytoplasm]]

292. L-glutamate transport
   L-glutamate [[cytoplasm]] + H+ [[cytoplasm]] <-> L-glutamate [[nucleus]] + H+ [[nucleus]]

293. L-glutamate transport
   L-glutamate [[cytoplasm]] + hydroxide [[mitochondrion]] -> L-glutamate [[mitochondrion]] + hydroxide [[cytoplasm]]

294. phosphate transport
   phosphate [[cytoplasm]] + hydroxide [[mitochondrion]] <-> phosphate [[mitochondrion]] + hydroxide [[cytoplasm]]
   Genes: g6399.t1 or g1683.t1

295. L-glutamate transport
   L-glutamate [[extracellular]] + H+ [[extracellular]] <-> L-glutamate [[cytoplasm]] + H+ [[cytoplasm]]
   Genes: g290.t1 or g2169.t1 or g6463.t1 or g1729.t1 or g1729.t1 or g959.t1 or g3852.t1 or g1729.t1 or g6463.t1 or g7308.t1 or g2743.t1 or g1729.t1 or g6463.t1 or g1729.t1 or g6463.t1 or g5022.t1

296. L-aspartate transport
   L-aspartate [[extracellular]] + H+ [[extracellular]] <-> L-aspartate [[cytoplasm]] + H+ [[cytoplasm]]
   Genes: g290.t1 or g2169.t1 or g6463.t1 or g1729.t1 or g1729.t1 or g959.t1 or g3852.t1 or g1729.t1 or g6463.t1 or g7308.t1 or g2743.t1 or g1729.t1 or g6463.t1 or g1729.t1 or g6463.t1 or g5022.t1

297. L-carnitine transport
   (R)-carnitine [[mitochondrion]] -> (R)-carnitine [[cytoplasm]]

298. L-cystine transport
   L-cysteine [[extracellular]] + H+ [[extracellular]] <-> L-cysteine [[cytoplasm]] + H+ [[cytoplasm]]
   Genes: g6463.t1 or g290.t1 or g2169.t1 or g1729.t1 or g1729.t1 or g959.t1 or g3852.t1 or g1729.t1 or g6463.t1 or g7308.t1 or g2743.t1 or g1729.t1 or g6463.t1 or g1729.t1 or g6463.t1 or g5022.t1

299. L-cystine transport
   L-cystine [[vacuole]] + H+ [[vacuole]] -> L-cystine [[cytoplasm]] + H+ [[cytoplasm]]
   Genes: g6153.t1

300. L-erythro-4-hydroxyglutamate transport
   erythro-4-hydroxy-L-glutamic acid [[cytoplasm]] <-> erythro-4-hydroxy-L-glutamic acid [[mitochondrion]]

301. L-erythro-4-hydroxyglutamate transport
   erythro-4-hydroxy-L-glutamic acid [[cytoplasm]] <-> erythro-4-hydroxy-L-glutamic acid [[peroxisome]]

302. L-glutamate transport
   L-glutamate [[vacuole]] + H+ [[vacuole]] -> L-glutamate [[cytoplasm]] + H+ [[cytoplasm]]
   Genes: g1716.t1

303. L-glutamine transport
   L-glutamine [[extracellular]] + H+ [[extracellular]] <-> L-glutamine [[cytoplasm]] + H+ [[cytoplasm]]
   Genes: g290.t1 or g2169.t1 or g6463.t1 or g1729.t1 or g1729.t1 or g959.t1 or g3852.t1 or g1729.t1 or g6463.t1 or g7308.t1 or g2743.t1 or g1729.t1 or g6463.t1 or g1729.t1 or g6463.t1 or g5022.t1

304. L-glutamine transport
   L-glutamine [[cytoplasm]] + H+ [[cytoplasm]] <-> L-glutamine [[nucleus]] + H+ [[nucleus]]

305. L-glutamine transport
   L-glutamine [[cytoplasm]] + H+ [[vacuole]] -> L-glutamine [[vacuole]] + H+ [[cytoplasm]]
   Genes: g5449.t1

306. L-glutamine transport
   L-glutamine [[vacuole]] + H+ [[vacuole]] -> L-glutamine [[cytoplasm]] + H+ [[cytoplasm]]
   Genes: g3502.t1

307. L-isoleucine transport
   L-isoleucine [[mitochondrion]] -> L-isoleucine [[cytoplasm]]

308. L-isoleucine transport
   L-isoleucine [[vacuole]] <-> L-isoleucine [[cytoplasm]]
   Genes: g2544.t1

309. L-isoleucine transport
   L-isoleucine [[cytoplasm]] + H+ [[vacuole]] -> L-isoleucine [[vacuole]] + H+ [[cytoplasm]]
   Genes: g5449.t1

310. L-isoleucine transport
   L-isoleucine [[vacuole]] + H+ [[vacuole]] -> L-isoleucine [[cytoplasm]] + H+ [[cytoplasm]]
   Genes: g3502.t1

311. L-isoleucine transport
   L-isoleucine [[extracellular]] + H+ [[extracellular]] <-> L-isoleucine [[cytoplasm]] + H+ [[cytoplasm]]
   Genes: g6463.t1 or g290.t1 or g2169.t1 or g1729.t1 or g1729.t1 or g959.t1 or g3852.t1 or g1729.t1 or g6463.t1 or g7308.t1 or g2743.t1 or g1729.t1 or g6463.t1 or g1729.t1 or g6463.t1 or g5022.t1

312. L-lactate transport
   (S)-lactate [[extracellular]] + H+ [[extracellular]] <-> (S)-lactate [[cytoplasm]] + H+ [[cytoplasm]]
   Genes: g7597.t1 or g1849.t1 or g1898.t1 or g7597.t1 or g7597.t1 or g4009.t1

313. L-lactate transport
   (S)-lactate [[cytoplasm]] <-> (S)-lactate [[mitochondrion]]
   Genes: g7597.t1 or g1849.t1 or g1898.t1 or g7597.t1 or g7597.t1 or g4009.t1

314. L-leucine transport
   L-leucine [[extracellular]] + H+ [[extracellular]] <-> L-leucine [[cytoplasm]] + H+ [[cytoplasm]]
   Genes: g6463.t1 or g290.t1 or g2169.t1 or g1729.t1 or g1729.t1 or g959.t1 or g3852.t1 or g1729.t1 or g6463.t1 or g7308.t1 or g2743.t1 or g1729.t1 or g6463.t1 or g1729.t1 or g6463.t1 or g5022.t1

315. L-leucine transport
   L-leucine [[vacuole]] <-> L-leucine [[cytoplasm]]
   Genes: g2544.t1

316. L-leucine transport
   L-leucine [[cytoplasm]] + H+ [[vacuole]] -> L-leucine [[vacuole]] + H+ [[cytoplasm]]
   Genes: g5449.t1

317. L-leucine transport
   L-leucine [[vacuole]] + H+ [[vacuole]] -> L-leucine [[cytoplasm]] + H+ [[cytoplasm]]
   Genes: g3502.t1

318. L-lysine transport
   L-lysine [[extracellular]] + H+ [[extracellular]] <-> L-lysine [[cytoplasm]] + H+ [[cytoplasm]]
   Genes: g6463.t1 or g290.t1 or g2169.t1 or g1729.t1 or g1729.t1 or g959.t1 or g3852.t1 or g1729.t1 or g6463.t1 or g7308.t1 or g2743.t1 or g1729.t1 or g6463.t1 or g1729.t1 or g6463.t1 or g5022.t1

319. L-lysine transport
   L-lysine [[cytoplasm]] + H+ [[vacuole]] -> L-lysine [[vacuole]] + H+ [[cytoplasm]]
   Genes: g5832.t1 or g1898.t1 or g516.t1

320. lysine transport
   L-lysine [[cytoplasm]] + H+ [[cytoplasm]] <-> L-lysine [[mitochondrion]] + H+ [[mitochondrion]]

321. L-methionine transport
   L-methionine [[extracellular]] + H+ [[extracellular]] <-> L-methionine [[cytoplasm]] + H+ [[cytoplasm]]
   Genes: g6245.t1 or g290.t1 or g2169.t1 or g5924.t1 or g2983.t1 or g6463.t1 or g1729.t1 or g1729.t1 or g959.t1 or g3852.t1 or g1729.t1 or g6463.t1 or g7308.t1 or g2743.t1 or g1729.t1 or g6463.t1 or g1729.t1 or g6463.t1 or g5022.t1

322. methionine transport
   L-methionine [[mitochondrion]] + H+ [[mitochondrion]] <-> L-methionine [[cytoplasm]] + H+ [[cytoplasm]]

323. L-phenylalanine transport
   L-phenylalanine [[extracellular]] + H+ [[extracellular]] <-> L-phenylalanine [[cytoplasm]] + H+ [[cytoplasm]]
   Genes: g6463.t1 or g290.t1 or g2169.t1 or g1729.t1 or g1729.t1 or g959.t1 or g3852.t1 or g1729.t1 or g6463.t1 or g7308.t1 or g2743.t1 or g1729.t1 or g6463.t1 or g1729.t1 or g6463.t1 or g5022.t1

324. phenylalanine transport
   L-phenylalanine [[mitochondrion]] + H+ [[mitochondrion]] <-> L-phenylalanine [[cytoplasm]] + H+ [[cytoplasm]]

325. L-proline transport
   L-proline [[extracellular]] + H+ [[extracellular]] <-> L-proline [[cytoplasm]] + H+ [[cytoplasm]]
   Genes: g290.t1 or g2169.t1 or g6463.t1 or g1729.t1 or g1729.t1 or g959.t1 or g3852.t1 or g1729.t1 or g6463.t1 or g7308.t1 or g2743.t1 or g1729.t1 or g6463.t1 or g1729.t1 or g6463.t1 or g5022.t1

326. L-proline transport
   L-proline [[cytoplasm]] <-> L-proline [[mitochondrion]]

327. L-serine transport
   L-serine [[extracellular]] + H+ [[extracellular]] <-> L-serine [[cytoplasm]] + H+ [[cytoplasm]]
   Genes: g290.t1 or g2169.t1 or g6463.t1 or g1729.t1 or g1729.t1 or g959.t1 or g3852.t1 or g1729.t1 or g6463.t1 or g7308.t1 or g2743.t1 or g1729.t1 or g6463.t1 or g1729.t1 or g6463.t1 or g5022.t1

328. L-serine transport
   L-serine [[cytoplasm]] <-> L-serine [[endoplasmic reticulum]]

329. serine transport
   L-serine [[cytoplasm]] + H+ [[cytoplasm]] <-> L-serine [[mitochondrion]] + H+ [[mitochondrion]]

330. L-sorbitol transport
   L-glucitol [[extracellular]] <-> L-glucitol [[cytoplasm]]

331. L-sorbose transport
   L-sorbose [[extracellular]] <-> L-sorbose [[cytoplasm]]

332. L-threonine transport
   L-threonine [[extracellular]] + H+ [[extracellular]] <-> L-threonine [[cytoplasm]] + H+ [[cytoplasm]]
   Genes: g6463.t1 or g290.t1 or g2169.t1 or g1729.t1 or g1729.t1 or g959.t1 or g3852.t1 or g1729.t1 or g6463.t1 or g7308.t1 or g2743.t1 or g1729.t1 or g6463.t1 or g1729.t1 or g6463.t1 or g5022.t1

333. threonine transport
   L-threonine [[cytoplasm]] + H+ [[cytoplasm]] <-> L-threonine [[mitochondrion]] + H+ [[mitochondrion]]

334. L-tryptophan transport
   L-tryptophan [[extracellular]] + H+ [[extracellular]] <-> L-tryptophan [[cytoplasm]] + H+ [[cytoplasm]]
   Genes: g6463.t1 or g290.t1 or g2169.t1 or g1729.t1 or g1729.t1 or g959.t1 or g3852.t1 or g1729.t1 or g6463.t1 or g7308.t1 or g2743.t1 or g1729.t1 or g6463.t1 or g1729.t1 or g6463.t1 or g5022.t1

335. tryptophan transport
   L-tryptophan [[cytoplasm]] + H+ [[cytoplasm]] <-> L-tryptophan [[mitochondrion]] + H+ [[mitochondrion]]

336. L-tyrosine transport
   L-tyrosine [[extracellular]] + H+ [[extracellular]] <-> L-tyrosine [[cytoplasm]] + H+ [[cytoplasm]]
   Genes: g6463.t1 or g290.t1 or g2169.t1 or g1729.t1 or g1729.t1 or g959.t1 or g3852.t1 or g1729.t1 or g6463.t1 or g7308.t1 or g2743.t1 or g1729.t1 or g6463.t1 or g1729.t1 or g6463.t1 or g5022.t1

337. L-tyrosine transport
   L-tyrosine [[vacuole]] <-> L-tyrosine [[cytoplasm]]
   Genes: g2544.t1

338. L-tyrosine transport
   L-tyrosine [[cytoplasm]] + H+ [[vacuole]] -> L-tyrosine [[vacuole]] + H+ [[cytoplasm]]
   Genes: g5449.t1 or g516.t1

339. L-tyrosine transport
   L-tyrosine [[vacuole]] + H+ [[vacuole]] -> L-tyrosine [[cytoplasm]] + H+ [[cytoplasm]]
   Genes: g3502.t1

340. tyrosine transport
   L-tyrosine [[cytoplasm]] + H+ [[cytoplasm]] <-> L-tyrosine [[mitochondrion]] + H+ [[mitochondrion]]

341. tyrosine transport
   L-tyrosine [[cytoplasm]] + H+ [[cytoplasm]] <-> L-tyrosine [[peroxisome]] + H+ [[peroxisome]]

342. L-valine transport
   L-valine [[extracellular]] + H+ [[extracellular]] <-> L-valine [[cytoplasm]] + H+ [[cytoplasm]]
   Genes: g6463.t1 or g290.t1 or g2169.t1 or g1729.t1 or g1729.t1 or g959.t1 or g3852.t1 or g1729.t1 or g6463.t1 or g7308.t1 or g2743.t1 or g1729.t1 or g6463.t1 or g1729.t1 or g6463.t1 or g5022.t1

343. valine transport
   L-valine [[cytoplasm]] + H+ [[cytoplasm]] <-> L-valine [[mitochondrion]] + H+ [[mitochondrion]]

344. lanosterol transport
   lanosterol [[extracellular]] <-> lanosterol [[cytoplasm]]
   Genes: g7452.t1 or g7452.t1 or g232.t1 or g7452.t1 or g7452.t1 or g7452.t1

345. maltose transport
   maltose [[extracellular]] + H+ [[extracellular]] -> maltose [[cytoplasm]] + H+ [[cytoplasm]]
   Genes: g1458.t1 or g6532.t1

346. mannan transport
   mannan [[cytoplasm]] <-> mannan [[endoplasmic reticulum]]

347. melibiose transport
   melibiose [[extracellular]] + H+ [[extracellular]] -> melibiose [[cytoplasm]] + H+ [[cytoplasm]]

348. N,N'-diformyldityrosine transport
   N,N'-diformyldityrosine [[cytoplasm]] -> N,N'-diformyldityrosine [[extracellular]]
   Genes: g7098.t1 or g2382.t1 or g5182.t1 or g2454.t1 or g1297.t1 or g5271.t1 or g1093.t1 or g7245.t1 or g5271.t1 or g5057.t1 or g2382.t1 or g1898.t1 or g7498.t1 or g2454.t1 or g4999.t1 or g7306.t1 or g3661.t1 or g7098.t1 or g3915.t1 or g1898.t1 or g4216.t1 or g974.t1 or g5037.t1 or g961.t1 or g2454.t1 or g3963.t1 or g7098.t1 or g4673.t1 or g1420.t1 or g6529.t1 or g3148.t1 or g1093.t1

349. NAD transport
   NAD [[cytoplasm]] <-> NAD [[mitochondrion]]
   Genes: g7374.t1

350. NAD transport
   dAMP [[cytoplasm]] + NAD [[cytoplasm]] <-> dAMP [[mitochondrion]] + NAD [[mitochondrion]]
   Genes: g7374.t1

351. NAD transport
   AMP [[cytoplasm]] + NAD [[cytoplasm]] <-> AMP [[mitochondrion]] + NAD [[mitochondrion]]
   Genes: g7374.t1

352. NAD transport
   dGMP [[cytoplasm]] + NAD [[cytoplasm]] <-> dGMP [[mitochondrion]] + NAD [[mitochondrion]]
   Genes: g7374.t1

353. NAD transport
   deamido-NAD(+) [[cytoplasm]] + NAD [[cytoplasm]] <-> deamido-NAD(+) [[mitochondrion]] + NAD [[mitochondrion]]
   Genes: g7374.t1

354. NAD transport
   NAD [[nucleus]] <-> NAD [[cytoplasm]]

355. NAD transport
   NAD [[cytoplasm]] <-> NAD [[endoplasmic reticulum]]

356. NADH transport
   NADH [[cytoplasm]] <-> NADH [[endoplasmic reticulum]]

357. NADP transport
   NADP(+) [[cytoplasm]] <-> NADP(+) [[extracellular]]

358. NADP(+) transport
   NADP(+) [[cytoplasm]] <-> NADP(+) [[endoplasmic reticulum]]

359. NADPH transport
   NADPH [[cytoplasm]] <-> NADPH [[endoplasmic reticulum]]

360. NH3 transport
   ammonium [[cytoplasm]] <-> ammonium [[mitochondrion]]

361. nicotinamide diffusion
   nicotinamide [[cytoplasm]] <-> nicotinamide [[nucleus]]

362. nicotinate transport
   nicotinate [[extracellular]] <-> nicotinate [[cytoplasm]]
   Genes: g7098.t1 or g2502.t1 or g5271.t1 or g7245.t1 or g1093.t1 or g2567.t1 or g970.t1 or g1093.t1 or g5243.t1 or g2454.t1 or g1093.t1 or g1898.t1

363. NMN transport
   NMN [[extracellular]] + H+ [[extracellular]] -> NMN [[cytoplasm]] + H+ [[cytoplasm]]

364. NMN transport
   NMN [[cytoplasm]] + H+ [[cytoplasm]] <-> NMN [[mitochondrion]] + H+ [[mitochondrion]]

365. NMN transport
   NMN [[cytoplasm]] + H+ [[cytoplasm]] <-> NMN [[nucleus]] + H+ [[nucleus]]

366. NMN transport
   NMN [[cytoplasm]] + H+ [[cytoplasm]] <-> NMN [[peroxisome]] + H+ [[peroxisome]]

367. O2 transport
   oxygen [[cytoplasm]] <-> oxygen [[endoplasmic reticulum]]

368. O2 transport
   oxygen [[cytoplasm]] <-> oxygen [[mitochondrion]]

369. O2 transport
   oxygen [[extracellular]] <-> oxygen [[cytoplasm]]

370. O2 transport
   oxygen [[cytoplasm]] <-> oxygen [[peroxisome]]

371. octadecanoate (n-C18:0) transport
   stearate [[extracellular]] -> stearate [[cytoplasm]]

372. octadecanoate (n-C18:0) transport
   stearate [[cytoplasm]] <-> stearate [[peroxisome]]
   Genes: g359.t1

373. octadecenoate (n-C18:1) transport
   oleate [[extracellular]] -> oleate [[cytoplasm]]

374. octadecynoate (n-C18:2) transport
   linoleic acid [[extracellular]] -> linoleic acid [[cytoplasm]]

375. ornithine transport
   ornithine [[mitochondrion]] + H+ [[cytoplasm]] <-> ornithine [[cytoplasm]] + H+ [[mitochondrion]]
   Genes: g3889.t1

376. orntithine transport
   ornithine [[extracellular]] + H+ [[extracellular]] <-> ornithine [[cytoplasm]] + H+ [[cytoplasm]]
   Genes: g6463.t1 or g290.t1 or g2169.t1 or g1729.t1 or g1729.t1 or g959.t1 or g3852.t1 or g1729.t1 or g6463.t1 or g7308.t1 or g2743.t1 or g1729.t1 or g6463.t1 or g1729.t1 or g6463.t1 or g5022.t1

377. oxaloacetate transport
   oxaloacetate(2-) [[cytoplasm]] <-> oxaloacetate(2-) [[extracellular]]

378. oxaloacetate transport
   oxaloacetate(2-) [[cytoplasm]] + H+ [[cytoplasm]] <-> oxaloacetate(2-) [[mitochondrion]] + H+ [[mitochondrion]]
   Genes: g741.t1

379. oxidized glutathione uniport
   glutathione disulfide [[extracellular]] -> glutathione disulfide [[cytoplasm]]

380. oxidized thioredoxin transport
   YLR043C disulphide [[cytoplasm]] <-> YLR043C disulphide [[peroxisome]]

381. palmitoyl-CoA transport
   palmitoyl-CoA [[cytoplasm]] <-> palmitoyl-CoA [[endoplasmic reticulum]]

382. palmitoylated protein insertion
   palmitoylated protein [[cytoplasm]] <-> palmitoylated protein [[cell envelope]]

383. panthetheine 4'-phosphate transport
   pantetheine 4'-phosphate [[cytoplasm]] <-> pantetheine 4'-phosphate [[mitochondrion]]

384. pantothenate transport
   (R)-pantoate [[cytoplasm]] <-> (R)-pantoate [[mitochondrion]]

385. PAP uniport
   adenosine 3',5'-bismonophosphate [[extracellular]] <-> adenosine 3',5'-bismonophosphate [[cytoplasm]]

386. adenosine 3',5'-bisphosphate transport
   adenosine 3',5'-bismonophosphate [[cytoplasm]] <-> adenosine 3',5'-bismonophosphate [[mitochondrion]]

387. pentaprenyl diphosphate transport
   pentaprenyl diphosphate [[cytoplasm]] <-> pentaprenyl diphosphate [[mitochondrion]]

388. phenethyl acetate transport
   phenethyl acetate [[cytoplasm]] -> phenethyl acetate [[extracellular]]

389. phenylacetaldehyde transport
   phenylacetaldehyde [[cytoplasm]] <-> phenylacetaldehyde [[extracellular]]

390. phenylacetaldehyde transport
   phenylacetaldehyde [[cytoplasm]] <-> phenylacetaldehyde [[mitochondrion]]

391. phosphate transport
   phosphate [[cytoplasm]] + H+ [[cytoplasm]] <-> phosphate [[nucleus]] + H+ [[nucleus]]

392. phosphate transport
   phosphate [[cytoplasm]] + H+ [[cytoplasm]] <-> phosphate [[peroxisome]] + H+ [[peroxisome]]

393. phosphate transport
   phosphate [[extracellular]] + H+ [[extracellular]] <-> phosphate [[cytoplasm]] + H+ [[cytoplasm]]
   Genes: g31.t1 or g3448.t1 or g7392.t1 or g222.t1 or g5458.t1

394. phosphate transport
   phosphate [[cytoplasm]] + H+ [[cytoplasm]] <-> phosphate [[mitochondrion]] + H+ [[mitochondrion]]
   Genes: g6399.t1 or g1683.t1

395. phosphate transport
   phosphate [[cytoplasm]] + H+ [[cytoplasm]] <-> phosphate [[vacuole]] + H+ [[vacuole]]

396. phosphatidyl-L-serine transport
   phosphatidyl-L-serine [[cytoplasm]] <-> phosphatidyl-L-serine [Golgi] [[Golgi]]

397. phosphatidyl-L-serine transport
   phosphatidyl-L-serine [[cytoplasm]] <-> phosphatidyl-L-serine [[mitochondrion]]

398. phosphatidyl-L-serine transport
   phosphatidyl-L-serine [[cytoplasm]] <-> phosphatidyl-L-serine [[vacuole]]

399. phosphatidylcholine transport
   phosphatidylcholine [[mitochondrion]] <-> phosphatidylcholine [[cytoplasm]]

400. phosphatidylethanolamine transport
   phosphatidylethanolamine [[cytoplasm]] <-> phosphatidylethanolamine [[mitochondrion]]

401. phosphatidylethanolamine vacuolar transport
   phosphatidylethanolamine [[cytoplasm]] <-> phosphatidylethanolamine [[vacuole]]

402. phospholipid translocation
   phospholipid [[extracellular]] <-> phospholipid [[cytoplasm]]
   Genes: g4607.t1

403. potassium transport
   potassium [[extracellular]] + H+ [[extracellular]] <-> potassium [[cytoplasm]] + H+ [[cytoplasm]]
   Genes: g1179.t1

404. protoporphyrinogen IX transport
   protoporphyrinogen [[cytoplasm]] <-> protoporphyrinogen [[mitochondrion]]

405. PRPP transport
   PRPP [[cytoplasm]] <-> PRPP [[mitochondrion]]

406. pyridoxine symport
   pyridoxine [[extracellular]] + H+ [[extracellular]] <-> pyridoxine [[cytoplasm]] + H+ [[cytoplasm]]
   Genes: g1112.t1

407. pyruvate transport
   pyruvate [[extracellular]] + H+ [[extracellular]] -> pyruvate [[cytoplasm]] + H+ [[cytoplasm]]
   Genes: g7597.t1 or g1849.t1 or g1898.t1 or g7597.t1 or g7597.t1 or g4009.t1

408. quinolinate transport
   quinolinate(2-) [[cytoplasm]] <-> quinolinate(2-) [[mitochondrion]]

409. riboflavin transport
   riboflavin [[extracellular]] + H+ [[extracellular]] -> riboflavin [[cytoplasm]] + H+ [[cytoplasm]]

410. riboflavin transport
   riboflavin [[cytoplasm]] <-> riboflavin [[mitochondrion]]

411. ribose transporter
   D-ribose [[extracellular]] + H+ [[extracellular]] -> D-ribose [[cytoplasm]] + H+ [[cytoplasm]]

412. S-adenosyl-L-methionine transport
   S-adenosyl-L-methionine [[extracellular]] + H+ [[extracellular]] -> S-adenosyl-L-methionine [[cytoplasm]] + H+ [[cytoplasm]]
   Genes: g6463.t1 or g290.t1 or g2169.t1 or g1729.t1 or g1729.t1 or g959.t1 or g3852.t1 or g1729.t1 or g6463.t1 or g7308.t1 or g2743.t1 or g1729.t1 or g6463.t1 or g1729.t1 or g6463.t1 or g5022.t1

413. S-adenosyl-L-methionine transport
   S-adenosyl-L-methionine [[cytoplasm]] <-> S-adenosyl-L-methionine [[mitochondrion]]
   Genes: g2831.t1

414. transport_S_adenosyl_L_methionine_c0_er
   S-adenosyl-L-methionine [[cytoplasm]] -> S-adenosyl-L-methionine [[endoplasmic reticulum]]

415. S-methylmethionine permease
   S-methyl-L-methionine [[extracellular]] + H+ [[extracellular]] -> S-methyl-L-methionine [[cytoplasm]] + H+ [[cytoplasm]]
   Genes: g6463.t1 or g290.t1 or g2169.t1 or g1729.t1 or g1729.t1 or g959.t1 or g3852.t1 or g1729.t1 or g6463.t1 or g7308.t1 or g2743.t1 or g1729.t1 or g6463.t1 or g1729.t1 or g6463.t1 or g5022.t1

416. sn-glycerol 3-phosphate transport
   glycerol 3-phosphate [[cytoplasm]] <-> glycerol 3-phosphate [[endoplasmic reticulum]]

417. squalene transport
   squalene [[cytoplasm]] <-> squalene [[endoplasmic reticulum]]

418. squalene-2,3-epoxide transport
   (S)-2,3-epoxysqualene [[endoplasmic reticulum]] <-> (S)-2,3-epoxysqualene [[cytoplasm]]

419. succinate transport
   succinate [[extracellular]] + H+ [[extracellular]] <-> succinate [[cytoplasm]] + H+ [[cytoplasm]]

420. succinate transport
   phosphate [[mitochondrion]] + succinate [[cytoplasm]] -> phosphate [[cytoplasm]] + succinate [[mitochondrion]]
   Genes: g2323.t1

421. succinate-fumarate transport
   fumarate [[mitochondrion]] + succinate [[cytoplasm]] -> fumarate [[cytoplasm]] + succinate [[mitochondrion]]
   Genes: g4260.t1

422. sucrose transport
   sucrose [[extracellular]] + H+ [[extracellular]] -> sucrose [[cytoplasm]] + H+ [[cytoplasm]]

423. sulfate uniport
   sulphate [[extracellular]] -> sulphate [[cytoplasm]]
   Genes: g5984.t1

424. sulfite transport
   sulphite [[cytoplasm]] -> sulphite [[extracellular]]
   Genes: g2160.t1

425. taurine transport
   taurine [[cytoplasm]] <-> taurine [[extracellular]]

426. tetracosanoyl-CoA transport
   tetracosanoyl-CoA [[cytoplasm]] <-> tetracosanoyl-CoA [[endoplasmic reticulum]]

427. thiamine transport
   thiamine(1+) [[extracellular]] + H+ [[extracellular]] -> thiamine(1+) [[cytoplasm]] + H+ [[cytoplasm]]
   Genes: g7149.t1

428. thymidine transport
   thymidine [[extracellular]] + H+ [[extracellular]] -> thymidine [[cytoplasm]] + H+ [[cytoplasm]]

429. thymine transport
   thymine [[cytoplasm]] + H+ [[extracellular]] <-> thymine [[extracellular]] + H+ [[cytoplasm]]

430. trans-4-hydroxy-L-proline transport
   trans-4-hydroxy-L-proline [[cytoplasm]] <-> trans-4-hydroxy-L-proline [[mitochondrion]]

431. trehalose transporter
   alpha,alpha-trehalose [[extracellular]] + H+ [[extracellular]] -> alpha,alpha-trehalose [[cytoplasm]] + H+ [[cytoplasm]]

432. trehalose vacuolar transport
   alpha,alpha-trehalose [[cytoplasm]] + H+ [[cytoplasm]] <-> alpha,alpha-trehalose [[vacuole]] + H+ [[vacuole]]

433. tryptophol transport
   tryptophol [[cytoplasm]] <-> tryptophol [[extracellular]]

434. tryptophol transport
   tryptophol [[cytoplasm]] <-> tryptophol [[mitochondrion]]

435. UDPgalactose transport
   UDP-D-galactose [[cytoplasm]] -> UDP-D-galactose [Golgi] [[Golgi]]
   Genes: g5488.t1

436. uracil transport
   uracil [[extracellular]] + H+ [[extracellular]] -> uracil [[cytoplasm]] + H+ [[cytoplasm]]
   Genes: g7474.t1

437. urea transport
   urea [[extracellular]] + 2 H+ [[extracellular]] <-> urea [[cytoplasm]] + 2 H+ [[cytoplasm]]
   Genes: g3920.t1 or g3920.t1

438. uridine transport
   uridine [[extracellular]] + H+ [[extracellular]] -> uridine [[cytoplasm]] + H+ [[cytoplasm]]
   Genes: g7474.t1

439. UTP transport
   UTP [[cytoplasm]] <-> UTP [[mitochondrion]]
   Genes: g1067.t1

440. xanthine transport
   9H-xanthine [[extracellular]] <-> 9H-xanthine [[cytoplasm]]

441. xanthosine transport
   xanthosine [[extracellular]] + H+ [[extracellular]] -> xanthosine [[cytoplasm]] + H+ [[cytoplasm]]

442. xylitol transport
   xylitol [[extracellular]] <-> xylitol [[cytoplasm]]

443. zymosterol transport
   zymosterol [[extracellular]] <-> zymosterol [[cell envelope]]
   Genes: g7452.t1 or g7452.t1 or g232.t1 or g7452.t1 or g7452.t1 or g7452.t1

444. steryl ester hydrolase
   fatty acid [[cell envelope]] + zymosterol [[cell envelope]] <-> zymosterol ester [[cell envelope]] + H2O [[cytoplasm]]
   Genes: g689.t1

445. zymosterol transport
   zymosterol [[cell envelope]] <-> zymosterol [[cytoplasm]]

446. zymosterol transport
   zymosterol [[cytoplasm]] <-> zymosterol [[endoplasmic reticulum]]

447. spermine transport
   spermine [[extracellular]] + H+ [[cytoplasm]] <-> spermine [[cytoplasm]] + H+ [[extracellular]]
   Genes: g2382.t1 or g5182.t1 or g7098.t1 or g2454.t1 or g1297.t1 or g5271.t1 or g1093.t1 or g7245.t1 or g5271.t1 or g5057.t1 or g2382.t1 or g1898.t1 or g7498.t1 or g2454.t1 or g4999.t1 or g7306.t1 or g3661.t1 or g7098.t1 or g3915.t1 or g1898.t1 or g4216.t1 or g974.t1 or g5037.t1 or g961.t1 or g2454.t1 or g3963.t1 or g7098.t1 or g4673.t1 or g1420.t1 or g6529.t1 or g3148.t1 or g1093.t1

448. spermine transport
   spermine [[cytoplasm]] + H+ [[vacuole]] <-> spermine [[vacuole]] + H+ [[cytoplasm]]
   Genes: g2382.t1 or g5182.t1 or g7098.t1 or g2454.t1 or g1297.t1 or g5271.t1 or g1093.t1 or g7245.t1 or g5271.t1 or g5057.t1 or g2382.t1 or g1898.t1 or g7498.t1 or g2454.t1 or g4999.t1 or g7306.t1 or g3661.t1 or g7098.t1 or g3915.t1 or g1898.t1 or g4216.t1 or g974.t1 or g5037.t1 or g961.t1 or g2454.t1 or g3963.t1 or g7098.t1 or g4673.t1 or g1420.t1 or g6529.t1 or g3148.t1 or g1093.t1

449. 5-formyltetrahydrofolic acid transport
   5-formyltetrahydrofolic acid [[extracellular]] <-> 5-formyltetrahydrofolic acid [[cytoplasm]]

450. folic acid transport
   folic acid [[extracellular]] <-> folic acid [[cytoplasm]]

451. (R)-mevalonate transport
   (R)-mevalonate [[extracellular]] <-> (R)-mevalonate [[cytoplasm]]

452. glucose transport
   D-glucose [[extracellular]] <-> D-glucose [[cytoplasm]]
   Genes: g7597.t1 or g5458.t1 or g5461.t1 or g4815.t1 or g6532.t1 or g1458.t1 or g7597.t1 or g5309.t1 or g988.t1 or g7597.t1 or g7597.t1 or g4815.t1 or g6446.t1 or g2067.t1 or g2489.t1 or g6532.t1 or g7597.t1 or g7597.t1 or g7498.t1 or g4009.t1 or g7523.t1 or g7597.t1 or g2489.t1

453. glucose transport
   D-glucose [[cytoplasm]] <-> D-glucose [[vacuole]]

454. (1->6)-beta-D-glucan transport
   (1->6)-beta-D-glucan [[cell envelope]] <-> (1->6)-beta-D-glucan [[cytoplasm]]

455. butyrate perox. transport
   butyrate [[cytoplasm]] <-> butyrate [[peroxisome]]
   Genes: g3891.t1

456. transport_acetyl_coA_C0_ER
   acetyl-CoA [[cytoplasm]] <-> acetyl-CoA [[endoplasmic reticulum]]

457. transport_phosphate_c0_er
   phosphate [[cytoplasm]] <-> phosphate [[endoplasmic reticulum]]

458. transport_S_adenoyl_L_homocysteine_er_c0
   S-adenosyl-L-homocysteine [[endoplasmic reticulum]] -> S-adenosyl-L-homocysteine [[cytoplasm]]

459. S-adenosyl-L-homocysteine transport
   S-adenosyl-L-homocysteine [[cytoplasm]] <-> S-adenosyl-L-homocysteine [[mitochondrion]]

460. ATP synthase
   ADP [[mitochondrion]] + phosphate [[mitochondrion]] + 3 H+ [[cytoplasm]] <-> ATP [[mitochondrion]] + 2 H+ [[mitochondrion]] + H2O [[mitochondrion]]
   Genes: NP_075432 and NP_075433 and NP_075437 and g2571.t1 and g2065.t1 and g2709.t1 and g3424.t1 and g6629.t1 and g4531.t1 and g1189.t1 and g2582.t1 and g6568.t1 and g6317.t1 and (g4335.t1 or g6651.t1)

461. ferrocytochrome-c:oxygen oxidoreductase
   2 ferricytochrome c [[mitochondrion]] + ubiquinol-6 [[mitochondrion]] + 1.5 H+ [[mitochondrion]] <-> 2 ferrocytochrome c [[mitochondrion]] + ubiquinone-6 [[mitochondrion]] + 1.5 H+ [[cytoplasm]]
   Genes: NP_075443 and g6354.t1 and g2580.t1 and g3680.t1 and g1497.t1 and YALI0B01540g and g6020.t1 and g5315.t1 and g2895.t1 and g6354.t1 and g1172.t1

462. NADH dehydrogenase, cytosolic/mitochondrial
   NADH [[cytoplasm]] + ubiquinone-6 [[mitochondrion]] + H+ [[cytoplasm]] <-> NAD [[cytoplasm]] + ubiquinol-6 [[mitochondrion]]
   Genes: g1285.t1

463. NADH:ubiquinone oxidoreductase
   NADH [[mitochondrion]] + ubiquinone-6 [[mitochondrion]] + 2.5 H+ [[mitochondrion]] <-> NAD [[mitochondrion]] + ubiquinol-6 [[mitochondrion]] + 1.5 H+ [[cytoplasm]]
   Genes: g1285.t1

464. V-ATPase, vacuole
   ATP [[vacuole]] + 2 H+ [[vacuole]] + H2O [[vacuole]] -> ADP [[vacuole]] + phosphate [[vacuole]] + 3 H+ [[cytoplasm]]
   Genes: g2686.t1 and g6544.t1 and g312.t1 and g663.t1 and g2582.t1 and g5226.t1 and g5665.t1 and g950.t1 and g4417.t1 and g7026.t1 and g7228.t1 and (g4193.t1 or g4193.t1) and g390.t1

465. deoxyhypusine synthase, cytosolic/mitochondrial
   spermidine [[cytoplasm]] + ubiquinone-6 [[mitochondrion]] + H2O [[cytoplasm]] -> 4-aminobutanal [[cytoplasm]] + trimethylenediamine [[cytoplasm]] + ubiquinol-6 [[mitochondrion]]
   Genes: g5950.t1

466. 4-aminobutanal transport
   4-aminobutanal [[cytoplasm]] <-> 4-aminobutanal [[mitochondrion]]

467. glycerol transport via channel
   glycerol [[cytoplasm]] <-> glycerol [[extracellular]]
   Genes: g5911.t1

468. glycerol transport
   glycerol [[extracellular]] + H+ [[extracellular]] <-> glycerol [[cytoplasm]] + H+ [[cytoplasm]]
   Genes: g5309.t1 or g7597.t1 or g7597.t1 or g7597.t1 or g2489.t1 or g7597.t1

469. putrescine excretion
   putrescine [[cytoplasm]] -> putrescine [[extracellular]]
   Genes: g5933.t1 or g241.t1 or g241.t1 or g4745.t1 or g4964.t1 or g6245.t1 or g5933.t1 or g2071.t1

470. putrescine transport
   putrescine [[extracellular]] + H+ [[cytoplasm]] <-> putrescine [[cytoplasm]] + H+ [[extracellular]]
   Genes: g2382.t1 or g5182.t1 or g7098.t1 or g2454.t1 or g1297.t1 or g5271.t1 or g1093.t1 or g7245.t1 or g5271.t1 or g5057.t1 or g2382.t1 or g1898.t1 or g7498.t1 or g2454.t1 or g4999.t1 or g7306.t1 or g3661.t1 or g7098.t1 or g3915.t1 or g1898.t1 or g4216.t1 or g974.t1 or g5037.t1 or g961.t1 or g2454.t1 or g3963.t1 or g7098.t1 or g4673.t1 or g1420.t1 or g6529.t1 or g3148.t1 or g1093.t1

471. putrescine transport
   putrescine [[cytoplasm]] + H+ [[vacuole]] <-> putrescine [[vacuole]] + H+ [[cytoplasm]]
   Genes: g2382.t1 or g5182.t1 or g7098.t1 or g2454.t1 or g1297.t1 or g5271.t1 or g1093.t1 or g7245.t1 or g5271.t1 or g5057.t1 or g2382.t1 or g1898.t1 or g7498.t1 or g2454.t1 or g4999.t1 or g7306.t1 or g3661.t1 or g7098.t1 or g3915.t1 or g1898.t1 or g4216.t1 or g974.t1 or g5037.t1 or g961.t1 or g2454.t1 or g3963.t1 or g7098.t1 or g4673.t1 or g1420.t1 or g6529.t1 or g3148.t1 or g1093.t1

472. spermidine excretion
   spermidine [[cytoplasm]] -> spermidine [[extracellular]]
   Genes: g5933.t1 or g241.t1 or g241.t1 or g4745.t1 or g4964.t1 or g6245.t1 or g5933.t1 or g2071.t1

473. spermidine transport
   spermidine [[extracellular]] + H+ [[cytoplasm]] <-> spermidine [[cytoplasm]] + H+ [[extracellular]]
   Genes: g2382.t1 or g5182.t1 or g3920.t1 or g3920.t1 or g2169.t1 or g290.t1 or g1729.t1 or g1729.t1 or g959.t1 or g3852.t1 or g7308.t1 or g1729.t1 or g6463.t1 or g5022.t1 or g6463.t1 or g1729.t1 or g6463.t1 or g2743.t1 or g6463.t1 or g1729.t1 or g7098.t1 or g2454.t1 or g1297.t1 or g5271.t1 or g1093.t1 or g7245.t1 or g5271.t1 or g5057.t1 or g2382.t1 or g1898.t1 or g7498.t1 or g2454.t1 or g4999.t1 or g7306.t1 or g3661.t1 or g7098.t1 or g3915.t1 or g1898.t1 or g4216.t1 or g974.t1 or g5037.t1 or g961.t1 or g2454.t1 or g3963.t1 or g7098.t1 or g4673.t1 or g1420.t1 or g6529.t1 or g3148.t1 or g1093.t1

474. spermidine transport
   spermidine [[cytoplasm]] + H+ [[vacuole]] <-> spermidine [[vacuole]] + H+ [[cytoplasm]]
   Genes: g2382.t1 or g5182.t1 or g7098.t1 or g2454.t1 or g1297.t1 or g5271.t1 or g1093.t1 or g7245.t1 or g5271.t1 or g5057.t1 or g2382.t1 or g1898.t1 or g7498.t1 or g2454.t1 or g4999.t1 or g7306.t1 or g3661.t1 or g7098.t1 or g3915.t1 or g1898.t1 or g4216.t1 or g974.t1 or g5037.t1 or g961.t1 or g2454.t1 or g3963.t1 or g7098.t1 or g4673.t1 or g1420.t1 or g6529.t1 or g3148.t1 or g1093.t1

475. UMP transport
   UMP [[cytoplasm]] <-> UMP [[nucleus]]

476. UMP transport
   UMP [[cytoplasm]] <-> UMP [[mitochondrion]]
   Genes: g1067.t1

477. UTP/UMP antiport
   UMP [[mitochondrion]] + UTP [[cytoplasm]] + 2 H+ [[cytoplasm]] -> UMP [[cytoplasm]] + UTP [[mitochondrion]] + 2 H+ [[mitochondrion]]
   Genes: g1067.t1